KBase model GCF_000015945.1: Glycolysis / Gluconeogenesis
Organism: Staphylothermus marinus F1
14 reactions and 16 genes.
The model file names no subsystems; reactions are grouped by the subsystem or pathway that their identifiers have in BiGG, VMH, KEGG or MetaCyc, so a group may be only a fragment of its pathway.

reaction | equation | compartment | EC | gene rule | PMID
rxn00172_c0: Acetate:CoA ligase (ADP-forming) | ATP + CoA + Acetate <=> ADP + Phosphate + Acetyl-CoA | cytosol | 6.2.1.13 | (SMAR_RS06465 and acs [SMAR_RS02265]) or SMAR_RS06470 | -
rxn00148_c0: ATP:pyruvate 2-O-phosphotransferase | ATP + Pyruvate <=> ADP + Phosphoenolpyruvate + H+ | cytosol | 2.7.1.40 | pyk [SMAR_RS04645] | -
rxn00459_c0: 2-phospho-D-glycerate hydro-lyase (phosphoenolpyruvate-forming) | 2-Phospho-D-glycerate <=> H2O + Phosphoenolpyruvate | cytosol | 4.2.1.11 | eno [SMAR_RS06640] | -
rxn08615_c0: glycogen synthase (ADPGlc) | ADPglucose + glycogen(n-1) <=> ADP + Glycogen | cytosol | 2.4.1.21 | SMAR_RS07245 | -
rxn01169_c0: ATP:beta-D-glucose 6-phosphotransferase | ATP + beta-D-Glucose <=> ADP + H+ + beta-D-Glucose 6-phosphate | cytosol | 2.7.1.1, 2.7.1.2 | SMAR_RS07855 | -
rxn02380_c0: beta-D-Glucose 6-phosphate ketol-isomerase | beta-D-Glucose 6-phosphate <=> D-fructose-6-phosphate | cytosol | 5.3.1.9 | SMAR_RS06035 | -
rxn01106_c0: 2-Phospho-D-glycerate 2,3-phosphomutase | 2-Phospho-D-glycerate <=> 3-Phosphoglycerate | cytosol | 5.4.2.1, 5.4.2.11, 5.4.2.12 | apgM [SMAR_RS01675] | -
rxn07191_c0: D-glyceraldehyde-3-phosphate:ferredoxin oxidoreductase | H2O + Glyceraldehyde3-phosphate + Oxidizedferredoxin <=> 3 H+ + 3-Phosphoglycerate + Reducedferredoxin | cytosol | 1.2.7.5, 1.2.7.6 | SMAR_RS08205 | -
rxn01100_c0: ATP:3-phospho-D-glycerate 1-phosphotransferase | ATP + 3-Phosphoglycerate <=> ADP + 1,3-Bisphospho-D-glycerate | cytosol | 2.7.2.3 | SMAR_RS01205 | -
rxn00781_c0: D-Glyceraldehyde-3-phosphate:NAD+ oxidoreductase(phosphorylating) | NAD + Phosphate + Glyceraldehyde3-phosphate <=> NADH + H+ + 1,3-Bisphospho-D-glycerate | cytosol | 1.2.1.12, 1.2.1.59 | SMAR_RS01210 | -
rxn00782_c0: D-Glyceraldehyde-3-phosphate:NADP+ oxidoreductase(phosphorylating) | NADPH + H+ + 1,3-Bisphospho-D-glycerate => NADP + Phosphate + Glyceraldehyde3-phosphate | cytosol | 1.2.1.13, 1.2.1.59 | SMAR_RS01210 | -
rxn00747_c0: D-glyceraldehyde-3-phosphate aldose-ketose-isomerase | Glyceraldehyde3-phosphate <=> Glycerone-phosphate | cytosol | 5.3.1.1 | tpiA [SMAR_RS04660] | -
rxn00543_c0: Ethanol:NAD+ oxidoreductase | NAD + Ethanol <=> NADH + H+ + Acetaldehyde | cytosol | 1.1.1.1, 1.1.1.71 | SMAR_RS00220 and SMAR_RS05550 | -
rxn00011_c0: pyruvate:thiamin diphosphate acetaldehydetransferase (decarboxylating) | Pyruvate + TPP + H+ => CO2 + 2-Hydroxyethyl-ThPP | cytosol | 1.2.4.1, 2.2.1.6, 4.1.1.1 | SMAR_RS04975 | -